A KEGG organism pathway
Organism: Burkholderia stabilis (Prokaryotes > Bacteria > Betaproteobacteria > Burkholderia)
Projected from a reference pathway through KEGG orthologs, so not all of it need apply to this organism.

Reactions:
alpha-Aminopropiononitrile => Alanine. alpha-Aminopropiononitrile + 2 H2O <=> Alanine + Ammonia (R03542, EC 3.5.5.1). Catalysed by nitrilase: BBJ41_08725.
gamma-Amino-gamma-cyanobutanoate => Glutamate. gamma-Amino-gamma-cyanobutanoate + 2 H2O <=> Glutamate + Ammonia (R01887, EC 3.5.5.1). Catalysed by nitrilase: BBJ41_08725.
L-Asparagine => L-Aspartate. L-Asparagine + H2O <=> L-Aspartate + Ammonia (R00485, EC 3.5.1.1). Catalysed by L-asparaginase: BBJ41_02580; L-asparaginase / beta-aspartyl-peptidase: BBJ41_19430.
3-Cyano-L-alanine => gamma-Glutamyl-beta-cyanoalanine. 3-Cyano-L-alanine + L-Glutamate <=> gamma-Glutamyl-beta-cyanoalanine + H2O (R03970, EC 2.3.2.2). Catalysed by gamma-glutamyltranspeptidase / glutathione hydrolase: BBJ41_14235, BBJ41_23270, BBJ41_19525, BBJ41_15375, BBJ41_34610.
3-Aminopropiononitrile => gamma-Glutamyl-beta-aminopropiononitrile. 3-Aminopropiononitrile + L-Glutamate <=> gamma-Glutamyl-beta-aminopropiononitrile + H2O (R03971, EC 2.3.2.2). Catalysed by gamma-glutamyltranspeptidase / glutathione hydrolase: BBJ41_14235, BBJ41_23270, BBJ41_19525, BBJ41_15375, BBJ41_34610.
Dhurrin => (S)-4-Hydroxymandelonitrile. Dhurrin + H2O <=> (S)-4-Hydroxymandelonitrile + beta-D-Glucose (R10035, EC 3.2.1.21). Catalysed by beta-glucosidase: BBJ41_19640.
Glycine <=> L-Serine. 5,10-Methylenetetrahydrofolate + Glycine + H2O <=> Tetrahydrofolate + L-Serine (R00945, EC 2.1.2.1). Catalysed by glycine hydroxymethyltransferase: glyA (BBJ41_36800), glyA (BBJ41_25510), glyA (BBJ41_08160).
Prunasin => Mandelonitrile. Prunasin + H2O <=> Mandelonitrile + D-Glucose (R02558, EC 3.2.1.21). Catalysed by beta-glucosidase: BBJ41_19640.
Amygdalin => Prunasin. Prunasin + D-Glucose <=> Amygdalin + H2O (R02985, EC 3.2.1.21). Catalysed by beta-glucosidase: BBJ41_19640.
Lotaustralin => (2R)-2-Hydroxy-2-methylbutanenitrile. Lotaustralin + H2O <=> (2R)-2-Hydroxy-2-methylbutanenitrile + beta-D-Glucose (R10039, EC 3.2.1.21). Catalysed by beta-glucosidase: BBJ41_19640.
Linamarin => Acetone cyanohydrin. Linamarin + H2O <=> Acetone cyanohydrin + beta-D-Glucose (R10040, EC 3.2.1.21). Catalysed by beta-glucosidase: BBJ41_19640.

The pathway described above: Cyanoamino acid metabolism - Burkholderia stabilis
KEGG pathway bstl00460
Class: Metabolism > Metabolism of other amino acids
